Lanosterol biosynthesis in Pterulicium gracile

Class: Terpene metabolism. Proteins placed by automatic annotation (unreviewed entries).

Sub-pathway: lanosterol from farnesyl diphosphate
Step 1 of 3: squalene synthase (EC 2.5.1.21). Genes: BDV98DRAFT_567319 (A0A5C3QIT8)
  2 (2E,6E)-farnesyl diphosphate + NADH + H(+) = squalene + 2 diphosphate + NAD(+) [RHEA:32299]
  2 (2E,6E)-farnesyl diphosphate + NADPH + H(+) = squalene + 2 diphosphate + NADP(+) [RHEA:32295]
Step 2 of 3: squalene monooxygenase (EC 1.14.14.17). Genes: BDV98DRAFT_614090 (A0A5C3Q673)
  squalene + reduced [NADPH--hemoprotein reductase] + O2 = (S)-2,3-epoxysqualene + oxidized [NADPH--hemoprotein reductase] + H2O + H(+) [RHEA:25282]
